S-adenosyl-L-methionine biosynthesis in Propionibacterium cyclohexanicum

Class: Amino-acid biosynthesis. Proteins placed by automatic annotation (unreviewed entries).

Sub-pathway: S-adenosyl-L-methionine from L-methionine
Step 1 of 1: methionine adenosyltransferase (EC 2.5.1.6). Genes: metK (SAMN05443377_10273, A0A1H9Q1B7)
  L-methionine + ATP + H2O = S-adenosyl-L-methionine + phosphate + diphosphate [RHEA:21080]
